Organism: Vitis vinifera. Proteins placed by automatic annotation (unreviewed entries).

Sub-pathway: succinate from succinyl-CoA (ligase route)
Step 1 of 1: succinate--CoA ligase (ADP-forming) (EC 6.2.1.5). Genes: VIT_07s0005g03790 (A5BF93), VIT_10s0042g00950 (D7TEX3), VIT_17s0053g00120 (D7TXP9)
  succinate + ATP + CoA = succinyl-CoA + ADP + phosphate [RHEA:17661]

Sub-pathway: fumarate from succinate (eukaryal route)
Step 1 of 1: succinate dehydrogenase (EC 1.3.5.1). Genes: VIT_04s0023g01650 (D7SPF1), VIT_14s0219g00150 (F6GX63), VIT_00s0304g00040 (F6I7F1)
  a quinone + succinate = fumarate + a quinol [RHEA:40523]

Pathway: tricarboxylic acid cycle (carbohydrate metabolism) in Vitis vinifera.
